2666183.42 (emmamglass/ProbioticsAndWomensHealth): Phenylalanine, tyrosine and tryptophan biosynthesis
Organism: Pseudomonas juntendi
22 reactions and 45 genes.
The model file names no subsystems; reactions are grouped by the subsystem or pathway that their identifiers have in BiGG, VMH, KEGG or MetaCyc, so a group may be only a fragment of its pathway.
Gene identifiers with a prefix, such as ppg:PputGB1_2040, appear to be sequence matches in KEGG and can belong to other species.

- Shikimate + NADP <-> 3-Dehydroshikimate + NADPH + H+ in the cytosol. Shikimate 5-Dehydrogenase (EC 1.1.1.25, 1.1.1.282), encoded by ppg:PputGB1_2040 or ptp:RCA23_c30470 or pput:L483_19715 or ppun:PP4_32770 or ppb:PPUBIRD1_0103 or puv:PUV_21100.
- 5-Dehydroquinate <-> H2O + 3-Dehydroshikimate in the cytosol. 3-DEHYDROQUINATE-DEHYDRATASE-RXN (EC 4.2.1.10), encoded by ppf:Pput_0599 or ppu:PP_2407 or puv:PUV_21100.
- 3-Dehydroshikimate -> H2O + Protocatechuate in the cytosol. 3-Dehydroshikimate hydro-lyase (EC 4.2.1.118), encoded by ppun:PP4_12570 or pput:L483_24900.
- Pretyrosine + H+ -> H2O + CO2 + L-Phenylalanine in the cytosol. L-Arogenate hydro-lyase (decarboxylating) (EC 4.2.1.51, 4.2.1.91), encoded by vbr:A6E01_16510 or bbay:A4V04_08065 or rhz:RHPLAN_60260 or aoz:HUE56_11680 or hhf:E2K99_22490 or msm:MSMEG_3442 or bfm:BP422_23775 or vsa:VSAL_I1534 or sri:SELR_07540 or ppun:PP4_40020 or chro:CXB49_20960.
- Phosphoenolpyruvate + D-Erythrose4-phosphate + H2O -> DAHP + Phosphate in the cytosol. Dahpsyn-Rxn.N (EC 2.5.1.54, 4.1.2.15), encoded by tol:TOL_1615 or ppu:PP_1866 or kim:G3T16_16335 or ppb:PPUBIRD1_2640 or paeu:BN889_07171 or ppt:PPS_1906.
- DAHP -> Phosphate + 5-Dehydroquinate in the cytosol. 3-Dehydroquinate-Synthase-Rxn.D (EC 4.2.3.4), encoded by ppun:PP4_51430 or roo:G5S37_04910.
- Pyrroloquinoline-quinone + Shikimate -> PQQH2 + 3-Dehydroshikimate in the cytosol. Shikimate:Pyrroloquinoline-Quinone 3-Oxidoreductase (EC 1.1.5.8, 1.1.99.25), encoded by ppg:PputGB1_2352.
- Quinate + Pyrroloquinoline-quinone -> 5-Dehydroquinate + PQQH2 in the cytosol. Quinate:Pyrroloquinoline-Quinone 3-Oxidoreductase (EC 1.1.5.8, 1.1.99.25), encoded by ppg:PputGB1_2352.
- Oxaloacetate + Pretyrosine <-> L-Aspartate + Prephenate in the cytosol. L-arogenate:2-oxoglutarate aminotransferase (EC 2.6.1.57, 2.6.1.78), encoded by ppu:PP_3590 or ppi:YSA_01878.
- Prephenate + H+ -> Phenylpyruvate + H2O + CO2 in the cytosol. Prephenate Dehydratase (EC 4.2.1.51, 4.2.1.91), encoded by vbr:A6E01_16510 or bbay:A4V04_08065 or rhz:RHPLAN_60260 or aoz:HUE56_11680 or hhf:E2K99_22490 or msm:MSMEG_3442 or bfm:BP422_23775 or vsa:VSAL_I1534 or sri:SELR_07540 or ppun:PP4_40020 or chro:CXB49_20960.
- NAD + Prephenate -> NADH + CO2 + p-hydroxyphenylpyruvate in the cytosol. Prephenate Dehydrogenase (EC 1.3.1.12), encoded by abac:LuPra_03726.
- ATP + Shikimate <-> 3-phosphoshikimate + ADP + H+ in the cytosol. ATP:shikimate 3-phosphotransferase (EC 2.7.1.71), encoded by ppu:PP_5079 or roo:G5S37_04910.
- Phosphoenolpyruvate + 3-phosphoshikimate -> Phosphate + 5-O--1-Carboxyvinyl-3-phosphoshikimate in the cytosol. 3-Phosphoshikimate 1-Carboxyvinyltransferase (EC 2.5.1.19), encoded by zal:AZF00_06545.
- 5-O--1-Carboxyvinyl-3-phosphoshikimate -> Phosphate + Chorismate in the cytosol. Chorismate Synthase (EC 4.2.3.5), encoded by ppu:PP_1830.
- L-Glutamine + Chorismate -> Pyruvate + L-Glutamate + H+ + Anthranilate in the cytosol. ANS (EC 4.1.3.27), encoded by ppv:NJ69_16510 or pput:L483_02125.
- Anthranilate + PRPP -> N-5-phosphoribosyl-anthranilate + PPi + H+ in the cytosol. ANPRT (EC 2.4.2.18), encoded by daa:AKL17_1428 or ppu:PP_0421.
- N-5-phosphoribosyl-anthranilate <-> 1-(2-carboxyphenylamino)-1-deoxyribulose 5-phosphate in the cytosol. Pra Isomerase (EC 5.3.1.24), encoded by ppg:PputGB1_1529.
- 1-(2-carboxyphenylamino)-1-deoxyribulose 5-phosphate + H+ -> H2O + CO2 + Indoleglycerol phosphate in the cytosol. 1-(2-Carboxyphenylamino)-1-deoxy-D-ribulose-5-phosphate (EC 4.1.1.48), encoded by ppf:Pput_0455.
- Indoleglycerol phosphate <-> indol + Glyceraldehyde3-phosphate in the cytosol. (1S,2R)-1-C-(Indol-3-Yl)Glycerol 3-Phosphate D-Glyceraldehyde-3-Phosphate-Lyase (EC 4.1.2.8, 4.2.1.20), encoded by ppun:PP4_00740 or ppuh:B479_00745.
- L-Serine + indol -> H2O + L-Tryptophan in the cytosol. L-Serine hydro-lyase (adding indoleglycerol-phosphate) (EC 4.2.1.122, 4.2.1.20), encoded by ppun:PP4_00740 or ppuh:B479_00745.
- NH3 + Chorismate -> H2O + Pyruvate + H+ + Anthranilate in the cytosol. Chorismate Pyruvate-Lyase (Amino-Accepting; Anthranilate-Forming) (EC 4.1.3.27), encoded by ppv:NJ69_16510 or pput:L483_02125.
- Chorismate -> Prephenate in the cytosol. Chorismate Mutase (EC 5.4.99.5), encoded by ppun:PP4_40020 or pmos:O165_020985.

Genes: ppg:PputGB1_2040, ptp:RCA23_c30470, pput:L483_19715, ppun:PP4_32770, ppb:PPUBIRD1_0103, puv:PUV_21100, daa:AKL17_1428, ppu:PP_0421, vbr:A6E01_16510, bbay:A4V04_08065, rhz:RHPLAN_60260, aoz:HUE56_11680, hhf:E2K99_22490, msm:MSMEG_3442, bfm:BP422_23775, vsa:VSAL_I1534, sri:SELR_07540, ppun:PP4_40020, chro:CXB49_20960, ppu:PP_1830, tol:TOL_1615, ppu:PP_1866, kim:G3T16_16335, ppb:PPUBIRD1_2640, paeu:BN889_07171, ppt:PPS_1906, ppg:PputGB1_2352, ppf:Pput_0599, ppu:PP_2407, ppun:PP4_12570, pput:L483_24900, ppun:PP4_51430, roo:G5S37_04910, ppun:PP4_00740, ppuh:B479_00745, ppu:PP_3590, ppi:YSA_01878, ppu:PP_5079, zal:AZF00_06545, ppf:Pput_0455, ppg:PputGB1_1529, ppv:NJ69_16510, pput:L483_02125, pmos:O165_020985, abac:LuPra_03726